EMBL GEMs Nocardia nova SH22a: Aromatic Compounds Degradation, Toluene Pathway
Organism: Nocardia nova SH22a
18 reactions and 7 genes.
The model file names no subsystems; reactions are grouped by the subsystem or pathway that their identifiers have in BiGG, VMH, KEGG or MetaCyc, so a group may be only a fragment of its pathway.

reaction | equation | compartment | EC | gene rule | PMID
Catechol 2 3 dioxygenase | O2 + Catechol -> 2-Hydroxymuconate semialdehyde | cytosol | 1.13.11.2 | WP_038550814.1 | -
2 Hydroxymuconate semialdehyde | H2O + Nicotinamide adenine dinucleotide + 2-Hydroxymuconate semialdehyde -> 3 H+ + Nicotinamide adenine dinucleotide - reduced + 2-Hydroxymuconate | cytosol | 1.2.1.85 | WP_025352316.1 | -
4 oxalocrotonate tautomerase | 2-Hydroxymuconate <-> 4-oxalocrotonate | cytosol | 5.3.2.6 | - | -
4 oxalocrotonate decarboxylase | H+ + 4-oxalocrotonate -> CO2 + 2-Oxopent-4-enoate | cytosol | - | WP_051495182.1 | -
2 hydroxymuconic semi aldehyde | H2O + 2-Hydroxymuconate semialdehyde -> Formate + 2 H+ + 2-Oxopent-4-enoate | cytosol | 3.7.1.9 | WP_025349924.1 | -
Toluene monooxygenase  pWW0 | H+ + Nicotinamide adenine dinucleotide - reduced + O2 + P-methyltoluene -> H2O + Nicotinamide adenine dinucleotide + 4-methylbenzyl alcohol | cytosol | 1.14.13.- | - | -
Benzyl alcohol dehydrogenase | Nicotinamide adenine dinucleotide + 4-methylbenzyl alcohol -> H+ + Nicotinamide adenine dinucleotide - reduced + P-methylbenzaldehyde | cytosol | 1.1.1.90 | WP_025350043.1 | -
Benzaldehyde dehydrogenase | H2O + Nicotinamide adenine dinucleotide + P-methylbenzaldehyde -> 2 H+ + Nicotinamide adenine dinucleotide - reduced + P-toluate | cytosol | 1.2.1.28, 1.2.1.3, 1.2.1.7 | WP_025352380.1 | -
Benzoate 1 2 dioxygenase | H+ + Nicotinamide adenine dinucleotide - reduced + O2 + P-toluate -> Nicotinamide adenine dinucleotide + Cis-1,2-Dihydroxy-4-methylcyclohexa-3,5-diene-1-carboxylate | cytosol | 1.14.12.- | - | -
1 2 dihydrodihydroxybenzoate dehydrogenase | Nicotinamide adenine dinucleotide + Cis-1,2-Dihydroxy-4-methylcyclohexa-3,5-diene-1-carboxylate -> CO2 + Nicotinamide adenine dinucleotide - reduced + 4-Methylcatechol | cytosol | 1.3.1.67 | - | -
Catechol 2 3 dioxygenase | O2 + 4-Methylcatechol -> H+ + 2-Hydroxy-5-methyl-cis,cis-muconic semialdehyde | cytosol | 1.13.11.2 | WP_038550814.1 | -
2 Hydroxymuconate semialdehyde | H2O + Nicotinamide adenine dinucleotide + 2-Hydroxy-5-methyl-cis,cis-muconic semialdehyde -> 2 H+ + Nicotinamide adenine dinucleotide - reduced + 2-Hydroxy-5-methyl-cis,cis-muconate | cytosol | 1.2.1.85 | WP_025352316.1 | -
4 oxalocrotonate tautomerase  pXylene | 2-Hydroxy-5-methyl-cis,cis-muconate <-> 2-oxo-5-methyl-cis-muconate | cytosol | 5.3.2.6 | - | -
4 oxalocrotonate decarboxylase p xylene | H+ + 2-oxo-5-methyl-cis-muconate -> CO2 + 2-Hydroxy-cis-hex-2,4-dienoate | cytosol | 4.1.1.77 | WP_051495182.1 | -
2 oxopent 4 enoate hydratase p xylene | H2O + 2-Hydroxy-cis-hex-2,4-dienoate -> 4-Hydroxy-2-oxohexanoic acid | cytosol | 4.2.1.132 | - | -
4-hydroxy-2-oxopentanoate aldolase(p-xylene) | 4-Hydroxy-2-oxohexanoic acid -> Propanal + Pyruvate | cytosol | 4.1.3.43 | WP_025351313.1 | -
2 hydroxymuconic semi aldehyde  p xylene | H2O + 2-Hydroxy-5-methyl-cis,cis-muconic semialdehyde -> Formate + H+ + 2-Hydroxy-cis-hex-2,4-dienoate | cytosol | 3.7.1.9 | WP_025349924.1 | -
Toluene monooxygenase  pWW0 | H+ + Nicotinamide adenine dinucleotide - reduced + O2 + Toluene -> H2O + Nicotinamide adenine dinucleotide + Benzyl alcohol | cytosol | 1.14.13, 1.14.13. | - | -

Genes: WP_025350043.1, WP_025352380.1, WP_038550814.1, WP_051495182.1, WP_025352316.1, WP_025349924.1, WP_025351313.1